# Nitrogen metabolism - Streptomyces xanthophaeus
KEGG pathway sxt00910
Organism: Streptomyces xanthophaeus (Prokaryotes > Bacteria > Actinomycetota > Streptomyces)
Projected from a reference pathway through KEGG orthologs, so not all of it need apply to this organism.
Class: Metabolism > Energy metabolism

[Dissimilatory nitrate reduction, nitrate => ammonia (module M00530, complete in this genome)]
1) Nitrate => Nitrite. Nitrite + Acceptor + H2O <=> Nitrate + Reduced acceptor (R00798, EC 1.7.99.-). Catalysed by assimilatory nitrate reductase electron transfer subunit: nasD_1 (KPP03845_102655); nitrate reductase / nitrite oxidoreductase, alpha subunit: narG (KPP03845_104948); nitrate reductase / nitrite oxidoreductase, beta subunit: narH (KPP03845_104947); assimilatory nitrate reductase catalytic subunit: nasC_1 (KPP03845_102642), nasC_2 (KPP03845_103290); nitrate reductase gamma subunit: narX_3 (KPP03845_104945). Alternatively: Nitrate + Hydroquinone <=> Nitrite + Quinone + H2O (R09497, EC 1.7.5.1). Catalysed by nitrate reductase / nitrite oxidoreductase, alpha subunit: narG; nitrate reductase / nitrite oxidoreductase, beta subunit: narH; nitrate reductase gamma subunit: narX_3.
2) Nitrite => Ammonia. Ammonia + 3 NAD+ + 2 H2O <=> Nitrite + 3 NADH + 3 H+ (R00787, EC 1.7.1.15). Catalysed by nitrite reductase (NADH) large subunit: nasD_2 (KPP03845_102656), nasD_3 (KPP03845_103296); nitrite reductase (NADH) small subunit: nirD (KPP03845_102657).

[Further reactions]
* Ammonia => L-Glutamine. ATP + L-Glutamate + Ammonia <=> ADP + Orthophosphate + L-Glutamine (R00253, EC 6.3.1.2). Catalysed by glutamine synthetase: ipuC (KPP03845_101849), glnA_1 (KPP03845_102435), glnB_1 (KPP03845_102450), glnA_2 (KPP03845_102480).
* L-Glutamate <=> Ammonia. L-Glutamate + NAD+ + H2O <=> 2-Oxoglutarate + Ammonia + NADH + H+ (R00243, EC 1.4.1.2). Catalysed by glutamate dehydrogenase: gdhB (KPP03845_103106).
* L-Glutamate <=> Ammonia. L-Glutamate + NADP+ + H2O <=> 2-Oxoglutarate + Ammonia + NADPH + H+ (R00248, EC 1.4.1.13, 1.4.1.4). Catalysed by glutamate dehydrogenase (NADP+): gdh (KPP03845_300014); glutamate synthase (NADPH) large chain: gltB_1 (KPP03845_102260); glutamate synthase (NADPH) small chain: gltD_2 (KPP03845_107058), gltD_1 (KPP03845_102259).
* L-Glutamine => L-Glutamate. 2 L-Glutamate + NADP+ <=> L-Glutamine + 2-Oxoglutarate + NADPH + H+ (R00114, EC 1.4.1.13). Catalysed by glutamate synthase (NADPH) large chain: gltB_1; glutamate synthase (NADPH) small chain: gltD_2, gltD_1.
* CO2 => HCO3-. HCO3- + H+ <=> CO2 + H2O (R10092, EC 4.2.1.1). Catalysed by carbonic anhydrase: mtcA2_2 (KPP03845_106573), cynT_3 (KPP03845_106905), mtcA2_3 (KPP03845_106937), mtcA2_1 (KPP03845_100174), cynT_1 (KPP03845_100615), mtcA1 (KPP03845_102335), cynT_2 (KPP03845_103587).
* HCO3- + Cyanate => Carbamate. Cyanate + H+ + HCO3- <=> CO2 + Carbamate (R03546, EC 4.2.1.104). Catalysed by cyanate lyase: cynS (KPP03845_106904).
* 2-Nitropropane => Nitrite. Ethylnitronate + Oxygen + Reduced FMN <=> Acetaldehyde + Nitrite + FMN + H2O (R00025, EC 1.13.12.16). Catalysed by nitronate monooxygenase: KPP03845_102698.
* Nitrile => Ammonia. Nitrile + 2 H2O <=> Carboxylate + Ammonia (R00540, EC 3.5.5.1). Catalysed by nitrilase: nitA (KPP03845_106488).

[Other genes on the map]
* narK2 (KPP03845_100337): putative nitrate/nitrite transporter NarK2 [K02575]
* narK_1 (KPP03845_103082): Nitrate/nitrite transporter NarK [K02575]
* narK_2 (KPP03845_103286): Nitrate/nitrite transporter NarK [K02575]
* narK_3 (KPP03845_103295): Nitrate/nitrite transporter NarK [K02575]

[Modules complete in this genome]
* Dissimilatory nitrate reduction, nitrate => ammonia (M00530)
